Ergosterol biosynthesis in Sporothrix schenckii ATCC 58251

Class: Steroid metabolism. Proteins placed by automatic annotation (unreviewed entries).

Other members. Genes: HMPREF1624_04606 (U7PWX0)
